Cyanoamino acid metabolism - Aurantiacibacter gangjinensis
KEGG pathway egn00460
Organism: Aurantiacibacter gangjinensis (Prokaryotes > Bacteria > Alphaproteobacteria > Aurantiacibacter)
Derived from the reference map by orthology, which does not show that the pathway is active here.
Class: Metabolism > Metabolism of other amino acids

Reactions:
- alpha-Aminopropiononitrile => Alanine. alpha-Aminopropiononitrile + 2 H2O <=> Alanine + Ammonia (R03542, EC 3.5.5.1). Catalysed by nitrilase: BMF35_a1651.
- gamma-Amino-gamma-cyanobutanoate => Glutamate. gamma-Amino-gamma-cyanobutanoate + 2 H2O <=> Glutamate + Ammonia (R01887, EC 3.5.5.1). Catalysed by nitrilase: BMF35_a1651.
- L-Asparagine => L-Aspartate. L-Asparagine + H2O <=> L-Aspartate + Ammonia (R00485, EC 3.5.1.1). Catalysed by L-asparaginase: BMF35_a1351; L-asparaginase / beta-aspartyl-peptidase: BMF35_a0659.
- 3-Cyano-L-alanine => gamma-Glutamyl-beta-cyanoalanine. 3-Cyano-L-alanine + L-Glutamate <=> gamma-Glutamyl-beta-cyanoalanine + H2O (R03970, EC 2.3.2.2). Catalysed by gamma-glutamyltranspeptidase / glutathione hydrolase: BMF35_a0646.
- 3-Aminopropiononitrile => gamma-Glutamyl-beta-aminopropiononitrile. 3-Aminopropiononitrile + L-Glutamate <=> gamma-Glutamyl-beta-aminopropiononitrile + H2O (R03971, EC 2.3.2.2). Catalysed by gamma-glutamyltranspeptidase / glutathione hydrolase: BMF35_a0646.
- Dhurrin => (S)-4-Hydroxymandelonitrile. Dhurrin + H2O <=> (S)-4-Hydroxymandelonitrile + beta-D-Glucose (R10035, EC 3.2.1.21). Catalysed by beta-glucosidase: BMF35_a1038.
- Glycine <=> L-Serine. 5,10-Methylenetetrahydrofolate + Glycine + H2O <=> Tetrahydrofolate + L-Serine (R00945, EC 2.1.2.1). Catalysed by glycine hydroxymethyltransferase: BMF35_a1826.
- Prunasin => Mandelonitrile. Prunasin + H2O <=> Mandelonitrile + D-Glucose (R02558, EC 3.2.1.21). Catalysed by beta-glucosidase: BMF35_a1038.
- Amygdalin => Prunasin. Prunasin + D-Glucose <=> Amygdalin + H2O (R02985, EC 3.2.1.21). Catalysed by beta-glucosidase: BMF35_a1038.
- Lotaustralin => (2R)-2-Hydroxy-2-methylbutanenitrile. Lotaustralin + H2O <=> (2R)-2-Hydroxy-2-methylbutanenitrile + beta-D-Glucose (R10039, EC 3.2.1.21). Catalysed by beta-glucosidase: BMF35_a1038.
- Linamarin => Acetone cyanohydrin. Linamarin + H2O <=> Acetone cyanohydrin + beta-D-Glucose (R10040, EC 3.2.1.21). Catalysed by beta-glucosidase: BMF35_a1038.
